IMP biosynthesis via salvage pathway in Flaviflexus salsibiostraticola

Class: Purine metabolism. Proteins placed by automatic annotation (unreviewed entries).

Sub-pathway: IMP from hypoxanthine
Step 1 of 1: hypoxanthine phosphoribosyltransferase (EC 2.4.2.8). Genes: hpt (EJO69_06725, A0A3S8Z9I8)
  GMP + diphosphate = guanine + 5-phospho-alpha-D-ribose 1-diphosphate [RHEA:25424]
  IMP + diphosphate = hypoxanthine + 5-phospho-alpha-D-ribose 1-diphosphate [RHEA:17973]
